Pathway: Monobactam biosynthesis - Microbacterium albipurpureum
KEGG pathway malp00261
Organism: Microbacterium albipurpureum (Prokaryotes > Bacteria > Actinomycetota > Microbacterium)
Derived from the reference map by orthology, which does not show that the pathway is active here.
Class: Metabolism > Biosynthesis of other secondary metabolites

[Reactions]
* L-Aspartate => 4-Phospho-L-aspartate. ATP + L-Aspartate <=> ADP + 4-Phospho-L-aspartate (R00480, EC 2.7.2.4). Catalysed by aspartate kinase: QSU92_03290.
* Pyruvate + L-Aspartate 4-semialdehyde => (2S,4S)-4-Hydroxy-2,3,4,5-tetrahydrodipicolinate. L-Aspartate 4-semialdehyde + Pyruvate <=> (2S,4S)-4-Hydroxy-2,3,4,5-tetrahydrodipicolinate + H2O (R10147, EC 4.3.3.7). Catalysed by 4-hydroxy-tetrahydrodipicolinate synthase: QSU92_03895, QSU92_04050, QSU92_07410, dapA (QSU92_15275).
* (2S,4S)-4-Hydroxy-2,3,4,5-tetrahydrodipicolinate => 2,3,4,5-Tetrahydrodipicolinate. 2,3,4,5-Tetrahydrodipicolinate + NAD+ + H2O <=> (2S,4S)-4-Hydroxy-2,3,4,5-tetrahydrodipicolinate + NADH + H+ (R04198, EC 1.17.1.8). Catalysed by 4-hydroxy-tetrahydrodipicolinate reductase: dapB (QSU92_15230).
* (2S,4S)-4-Hydroxy-2,3,4,5-tetrahydrodipicolinate => 2,3,4,5-Tetrahydrodipicolinate. 2,3,4,5-Tetrahydrodipicolinate + NADP+ + H2O <=> (2S,4S)-4-Hydroxy-2,3,4,5-tetrahydrodipicolinate + NADPH + H+ (R04199, EC 1.17.1.8). Catalysed by 4-hydroxy-tetrahydrodipicolinate reductase: dapB.

[Other genes on the map]
* QSU92_03270: aspartate-semialdehyde dehydrogenase [K00133; EC 1.2.1.11]
